Organism: Janibacter indicus. Proteins placed by automatic annotation (unreviewed entries).

Sub-pathway: 1,4-dihydroxy-2-naphthoate from chorismate
Step 2 of 7: 2-succinyl-5-enolpyruvyl-6-hydroxy-3-cyclohexene-1-carboxylic-acid synthase (EC 2.2.1.9). Genes: menD (ASJ30_02285, A0A1L3MDS8)
  isochorismate + 2-oxoglutarate + H(+) = 5-enolpyruvoyl-6-hydroxy-2-succinyl-cyclohex-3-ene-1-carboxylate + CO2 [RHEA:25593]
Step 4 of 7: o-succinylbenzoate synthase (EC 4.2.1.113). Genes: menC (ASJ30_02270, A0A1L3ME95)
  (1R,6R)-6-hydroxy-2-succinyl-cyclohexa-2,4-diene-1-carboxylate = 2-succinylbenzoate + H2O [RHEA:10196]
Step 6 of 7: 1,4-dihydroxy-2-naphthoyl-CoA synthase (EC 4.1.3.36). Genes: menB (ASJ30_02245, A0A1L3MDL5)
  2-succinylbenzoyl-CoA + H(+) = 1,4-dihydroxy-2-naphthoyl-CoA + H2O [RHEA:26562]

Pathway: 1,4-dihydroxy-2-naphthoate biosynthesis (quinol/quinone metabolism) in Janibacter indicus.
